Organism: Vaccinium macrocarpon
Source: MapMan bin assignment (PLAZA 5.0)

Genes assigned to this bin (1):
- vmacro05927

MapMan bin: Protein homeostasis > proteolysis > metallopeptidase activities > FtsH endopeptidase activities > FtsH mitochondrial protease complexes > FtsH3/10 matrix-AAA protease heterodimers > component prohibitin
Identifier: 19.4.5.8.1.2.2
Parent bin: Protein homeostasis > proteolysis > metallopeptidase activities > FtsH endopeptidase activities > FtsH mitochondrial protease complexes > FtsH3/10 matrix-AAA protease heterodimers
